Activation of PKB

Organism: Caenorhabditis elegans
Source: Reactome R-CEL-165158; GO: positive regulation of phosphatidylinositol 3-kinase/protein kinase B signal transduction (GO:0051897)

Inferred computationally, by protein orthology, from the curated human pathway; names of forms and residue numbers follow that pathway's proteins.

Evidence (PubMed): 9079675, 8645147, 8978681, 10421571, 9395488, 15784165

Parent pathway: PI3K Cascade

Steps in order:

Reaction 1: PDPK1 binds PIP3
Equation: PIP3 + PDPK1 (W04B5.5) => PDPK1:PIP3
Takes place in: plasma membrane
Where:
  PIP3 = 1-phosphatidyl-1D-myo-inositol 3,4,5-trisphosphate(7-)
  PDPK1:PIP3 = complex of PIP3, PDPK1 (W04B5.5)
Evidence (PubMed): 9895304, 9637919
Next: step 3

Reaction 2: AKT2 binds PIP3
Equation: PIP3 [plasma membrane] + AKT2:THEM4,TRIB3 [cytosol] => AKT2:PIP3 [plasma membrane] + TRIB3 (nipi-3) [cytosol]
Where:
  AKT2:THEM4,TRIB3 = complex of AKT2 (akt-1), TRIB3 (nipi-3)
  AKT2:PIP3 = complex of AKT2 (akt-1), PIP3
Evidence (PubMed): 8645147, 12791994, 9445477, 9679957, 11598301
Next: step 3

Reaction 3: PDPK1 phosphorylates AKT2
Equation: 2 ATP [cytosol] + AKT2:PIP3 [plasma membrane] => 2 ADP [cytosol] + p-T309,S474-AKT2:PIP3 [plasma membrane]
Enzyme or catalyst: PDPK1:PIP3 [plasma membrane], protein serine/threonine kinase activity (EC 2.7.11.-)
Where:
  p-T309,S474-AKT2:PIP3 = complex of p-T309,S474-AKT2 (akt-1), PIP3
  p-T309,S474-AKT2 (akt-1): with O-phospho-L-threonine at 309, O-phospho-L-serine at 474
Evidence (PubMed): 9094314, 15890450, 9228007

Members (3): W04B5.5, akt-1, nipi-3